Organism: Cylindrospermum stagnale PCC 7417. Proteins placed by automatic annotation (unreviewed entries).

Other members. Genes: Cylst_3173 (K9WZW0)

Pathway: glycogen metabolism (glycan biosynthesis) in Cylindrospermum stagnale PCC 7417.
